A KEGG organism pathway
Organism: Corynebacterium auriscanis (Prokaryotes > Bacteria > Actinomycetota > Corynebacterium)
The steps and any description are KEGG's general ones. This genome's genes are matched to them by orthology.
Only part of this genome's gene assignments is listed here.

[Genes]
pnp (CAURIC_06225): polyribonucleotide nucleotidyltransferase [K00962; EC 2.7.7.8]
ruvC (CAURIC_05780): crossover junction endodeoxyribonuclease RuvC [K01159; EC 3.1.21.10]
dnaB (CAURIC_11190): replicative DNA helicase [K02314; EC 5.6.2.3]
dnaG (CAURIC_03630): DNA primase [K02316; EC 2.7.7.101]
polA (CAURIC_04575): DNA polymerase I [K02335; EC 2.7.7.7]
dnaE1 (CAURIC_04255): DNA polymerase III subunit alpha [K02337; EC 2.7.7.7]
dnaN (CAURIC_00010): DNA polymerase III subunit beta [K02338; EC 2.7.7.7]
CAURIC_03400: hypothetical protein [K02340; EC 2.7.7.7]
dnaX1 (CAURIC_10465): DNA polymerase III subunit delta' [K02341; EC 2.7.7.7]
CAURIC_10775: DNA polymerase III subunit epsilon [K02342; EC 2.7.7.7]
dnaX2 (CAURIC_10810): DNA polymerase III subunit gamma/tau [K02343; EC 2.7.7.7]
ssb1 (CAURIC_03180): single-strand DNA-binding protein [K03111]
ssb2 (CAURIC_11205): single-strand DNA-binding protein [K03111]
ruvB (CAURIC_05765): holliday junction DNA helicase RuvB [K03551; EC 5.6.2.4]
recX (CAURIC_06140): regulatory protein [K03565]
recO (CAURIC_03575): DNA repair protein RecO (recombination protein O) [K03584]
recF (CAURIC_00015): DNA replication and repair protein RecF [K03629]
recN (CAURIC_04885): DNA repair protein RecN (Recombination protein N) [K03631]
recG (CAURIC_06610): ATP-dependent DNA helicase RecG [K03655; EC 5.6.2.4]
uvrD1 (CAURIC_08710): ATP-dependent DNA helicase UvrD/PcrA/SRS2 [K03657; EC 5.6.2.4]
uvrD2 (CAURIC_08785): ATP-dependent DNA helicase UvrD/PcrA/SRS2 [K03657; EC 5.6.2.4]
uvrD3 (CAURIC_08795): ATP-dependent DNA helicase UvrD/PcrA/SRS2 [K03657; EC 5.6.2.4]
priA2 (CAURIC_05550): primosomal protein N' (replication factor Y) (superfamily II helicase) [K04066; EC 5.6.2.4]
recR (CAURIC_10800): recombination protein RecR [K06187]

This pathway is Homologous recombination - Corynebacterium auriscanis.
KEGG pathway caus03440
Class: Genetic Information Processing > Replication and repair

Homologous recombination (HR) is essential for the accurate repair of DNA double-strand breaks (DSBs), potentially lethal lesions. HR takes place in the late S-G2 phase of the cell cycle and involves the generation of a single-stranded region of DNA, followed by strand invasion, formation of a Holliday junction, DNA synthesis using the intact strand as a template, branch migration and resolution. It is investigated that RecA/Rad51 family proteins play a central role. The breast cancer susceptibility protein Brca2 and the RecQ helicase BLM (Bloom syndrome mutated) are tumor suppressors that maintain genome integrity, at least in part, through HR.
